Organism: Mucilaginibacter achroorhodeus. Proteins placed by automatic annotation (unreviewed entries).

Member: UDP-3-O-(3-hydroxymyristoyl)glucosamine N-acyltransferase (EC 2.3.1.191). Genes: lpxD (FPZ42_05470, A0A563UBG2)
  a UDP-3-O-[(3R)-3-hydroxyacyl]-alpha-D-glucosamine + a (3R)-hydroxyacyl-[ACP] = a UDP-2-N,3-O-bis[(3R)-3-hydroxyacyl]-alpha-D-glucosamine + holo-[ACP] + H(+) [RHEA:53836]

Pathway: LPS lipid A biosynthesis (bacterial outer membrane biogenesis) in Mucilaginibacter achroorhodeus.
